Target: Slc1a2
Organism: Mus musculus (translated from human by orthology)
Identifier: P43006
Protein name: Excitatory amino acid transporter 2

Regulation collected from pathway and interaction resources:
- Cav1 (Caveolin-1) inhibits Slc1a2 [SIGNOR; PMID 26690923]
- Nedd4l inhibits Slc1a2 [SIGNOR; PMID 28151476]
- Nhlrc1 (E3 ubiquitin-protein ligase NHLRC1) activates Slc1a2 [SIGNOR; PMID 33368637]
- Signalling regulators without a cited paper, each activates Slc1a2: Casp3, Pikfyve [Wang]
- Signalling regulators without a cited paper, each inhibits Slc1a2: Mtdh [Wang]; Sod1 [SPIKE]
- Rela (Transcription factor p65) induces transcription of Slc1a2 [ExTRI, NTNU.Curated; PMID 15660126, 22645130, 23955341]
- Mycn (N-myc proto-oncogene protein) represses transcription of Slc1a2 [ExTRI, HTRI, HTRIdb, NTNU.Curated, DoRothEA confidence D; PMID 15660126, 16093321]
- Nfkb1 (Nuclear factor NF-kappa-B p105 subunit) induces transcription of Slc1a2 [ExTRI, NTNU.Curated; PMID 22645130, 23955341]
- Yy1 (Transcriptional repressor protein YY1) represses transcription of Slc1a2 [ExTRI, NTNU.Curated; PMID 21852380, 24469401]
- Ar (Androgen receptor) regulates transcription of Slc1a2 [HTRIdb; PMID 20610535]
- Creb1 (Cyclic AMP-responsive element-binding protein 1) induces transcription of Slc1a2 [ExTRI, NTNU.Curated; PMID 22645130]
- Crebbp induces transcription of Slc1a2 [NTNU.Curated; PMID 21852380]
- Hif1a (Hypoxia-inducible factor 1-alpha) regulates transcription of Slc1a2 [HTRIdb; PMID 19828020]
- Pax6 (Paired box protein Pax-6) induces transcription of Slc1a2 [Pavlidis2021; PMID 26485579]
- Binding partners, no direction known: Ajuba [HPRD, Lit-BM-17; PMID 11860269]; Grb2 [SPIKE; PMID 20936779]; Slc1a2 [HINT, HPRD; PMID 35680945, 15483603]